One subsystem of 2589786.3 (emmamglass/ProbioticsAndWomensHealth), a genome-scale metabolic model of Streptococcus shenyangsis: 6 reactions and 1 gene.
The model file names no subsystems; reactions are grouped by the subsystem or pathway that their identifiers have in BiGG, VMH, KEGG or MetaCyc, so a group may be only a fragment of its pathway.
Gene identifiers with a prefix, such as std:SPPN_06190, appear to be sequence matches in KEGG and can belong to other species.

1. 2-(2'-methylthio)ethylmalate hydroxymutase, EC 5.4.4.-
   2-(2'-Methylthio)ethylmalate <=> 3-(2'-Methylthio)ethylmalate  (cytosol)
   Genes: std:SPPN_06190

2. 2-(3'-methylthio)heptylmalate hydroxymutase, EC 5.4.4.-
   2-(7'-Methylthio)heptylmalate <=> 3-(7'-Methylthio)heptylmalate  (cytosol)
   Genes: std:SPPN_06190

3. 2-(3'-methylthio)butylmalate hydroxymutase, EC 5.4.4.-
   2-(4'-Methylthio)butylmalate <=> 3-(4'-Methylthio)butylmalate  (cytosol)
   Genes: std:SPPN_06190

4. 2-(3'-methylthio)pentylmalate hydroxymutase, EC 5.4.4.-
   2-(5'-Methylthio)pentylmalate <=> 3-(5'-Methylthio)pentylmalate  (cytosol)
   Genes: std:SPPN_06190

5. 2-(3'-methylthio)hexylmalate hydroxymutase, EC 5.4.4.-
   2-(6'-Methylthio)hexylmalate <=> 3-(6'-Methylthio)hexylmalate  (cytosol)
   Genes: std:SPPN_06190

6. 2-(3'-methylthio)propylmalate hydroxymutase, EC 5.4.4.-
   2-(3'-Methylthio)propylmalate <=> 3-(3'-Methylthio)propylmalate  (cytosol)
   Genes: std:SPPN_06190

Subsystem: Glucosinolate biosynthesis